Pathway: SNARE interactions in vesicular transport - Anser cygnoides (swan goose)
KEGG pathway acyg04130
Organism: Anser cygnoides (swan goose) (Eukaryotes > Animals > Birds > Anseriformes)
Projected from a reference pathway through KEGG orthologs, so not all of it need apply to this organism.
Class: Genetic Information Processing > Folding, sorting and degradation

## Interactions and regulation (reference wiring, genes placed by orthology)
Key: -> activation, -| inhibition, => induced expression, =| repressed expression, --- binding, -+- dissociation, ..> indirect effect, -/- lost interaction, ... state change.
VAMP1 group (VAMP1, VAMP2, VAMP3, 106040258 [VAMP2]) -> the complex of SNAP23 + STX1A group (STX1A, STX1B, STX2, STX3)
VAMP4 -> the complex of SNAP23 + STX1A group
VAMP4 -> the complex of STX16 + STX6 + VTI1B/VTI1A
YKT6 -> the complex of VTI1B/VTI1A + STX8 + STX7
BET1/BET1L -> the complex of SEC22B + GOSR2
SEC22B -> the complex of BNIP1 + USE1 + STX18

## Genes
STX1A (106041072): syntaxin 1A [K04560]
STX1B (106029395): syntaxin 1B/2/3 [K08486]
STX2 (106031203): syntaxin 1B/2/3 [K08486]
STX3 (106048294): syntaxin 1B/2/3 [K08486]
STX19 (106039484): syntaxin 11 [K08487]
STX11 (106039550): syntaxin 11 [K08487]
STX7 (106032500): syntaxin 7 [K08488]
STX16 (106042160): syntaxin 16 [K08489]
STX17 (106035987): syntaxin 17 [K08491]
STX18 (106033378): syntaxin 18 [K08492]
VTI1B (106031675): vesicle transport through interaction with t-SNAREs 1 [K08493]
VTI1A (106031932): vesicle transport through interaction with t-SNAREs 1 [K08493]
GOSR1 (106045819): Golgi SNAP receptor complex member 1 [K08495]
GOSR2 (106049234): Golgi SNAP receptor complex member 2 [K08496]
BNIP1 (106042750): protein transport protein SEC20 [K08497]
STX6 (106047795): syntaxin 6 [K08498]
STX8 (106046718): syntaxin 8 [K08501]
BET1 (106039671): blocked early in transport 1 [K08504]
BET1L (106047043): blocked early in transport 1 [K08504]
USE1 (106045006): unconventional SNARE in the endoplasmic reticulum protein 1 [K08507]
SNAP23 (106042858): synaptosomal-associated protein 23 [K08508]
SNAP29 (106031432): synaptosomal-associated protein 29 [K08509]
VAMP1 (106047818): vesicle-associated membrane protein 1 [K08510]
VAMP4 (106041609): vesicle-associated membrane protein 4 [K08513]
VAMP7 (106047491): vesicle-associated membrane protein 7 [K08515]
YKT6 (125180993): synaptobrevin homolog YKT6 [K08516]
SEC22B (106041544): vesicle transport protein SEC22 [K08517]
VAMP2 (106029421): vesicle-associated membrane protein 2 [K13504]
106040258: vesicle-associated membrane protein 2 [K13504]
VAMP3 (106047225): vesicle-associated membrane protein 3 [K13505]
